A KEGG organism pathway
Organism: Frankia casuarinae (Prokaryotes > Bacteria > Actinomycetota > Frankia)
Genes are placed on KEGG's reference pathway by orthology. The organism may not use every step.

Reaction sequence 1
1) Nitrate <=> Nitrite. Nitrite + Acceptor + H2O <=> Nitrate + Reduced acceptor (R00798, EC 1.7.99.-). Catalysed by assimilatory nitrate reductase electron transfer subunit: Francci3_0862; assimilatory nitrate reductase catalytic subunit: Francci3_0863.
2) Nitrite => Ammonia. Ammonia + 3 NAD+ + 2 H2O <=> Nitrite + 3 NADH + 3 H+ (R00787, EC 1.7.1.15). Catalysed by nitrite reductase (NADH) large subunit: Francci3_0794; nitrite reductase (NADH) small subunit: Francci3_0795.

Further reactions
  Nitrogen => Ammonia. 16 ATP + Nitrogen + 8 Reduced ferredoxin + 8 H+ + 16 H2O <=> 16 Orthophosphate + 16 ADP + 8 Oxidized ferredoxin + 2 Ammonia + Hydrogen (R05185, EC 1.18.6.1). Catalysed by nitrogenase molybdenum-iron protein alpha chain: Francci3_4487; nitrogenase iron protein NifH: Francci3_4488; nitrogenase molybdenum-iron protein beta chain: Francci3_4486.
  Ammonia => L-Glutamine. ATP + L-Glutamate + Ammonia <=> ADP + Orthophosphate + L-Glutamine (R00253, EC 6.3.1.2). Catalysed by glutamine synthetase: Francci3_0315, Francci3_3142, Francci3_3143, Francci3_3145, Francci3_4059.
  L-Glutamate <=> Ammonia. L-Glutamate + NAD+ + H2O <=> 2-Oxoglutarate + Ammonia + NADH + H+ (R00243, EC 1.4.1.3). Catalysed by glutamate dehydrogenase (NAD(P)+): Francci3_4390.
  L-Glutamate <=> Ammonia. L-Glutamate + NADP+ + H2O <=> 2-Oxoglutarate + Ammonia + NADPH + H+ (R00248, EC 1.4.1.13, 1.4.1.3). Catalysed by glutamate dehydrogenase (NAD(P)+): Francci3_4390; glutamate synthase (NADPH) large chain: Francci3_3013; glutamate synthase (NADPH) small chain: Francci3_3012.
  L-Glutamine => L-Glutamate. 2 L-Glutamate + NADP+ <=> L-Glutamine + 2-Oxoglutarate + NADPH + H+ (R00114, EC 1.4.1.13). Catalysed by glutamate synthase (NADPH) large chain: Francci3_3013; glutamate synthase (NADPH) small chain: Francci3_3012.
  CO2 => HCO3-. HCO3- + H+ <=> CO2 + H2O (R10092, EC 4.2.1.1). Catalysed by carbonic anhydrase: Francci3_0216, Francci3_3245, Francci3_0708.

Other genes on the map
  Francci3_1315: major facilitator superfamily MFS_1 [K02575]

This pathway is Nitrogen metabolism - Frankia casuarinae.
KEGG pathway fra00910
Class: Metabolism > Energy metabolism

Modules complete in this genome
  Nitrogen fixation, nitrogen => ammonia (M00175)
